Biotin metabolism in Enterobacter cancerogenus ATCC 35316
Subsystem of AGORA2 Enterobacter cancerogenus ATCC 35316, a genome-scale metabolic model of Enterobacter cancerogenus ATCC 35316, version 2.01. It holds 19 reactions and 11 genes.

- L-alanine + H+ + Pimeloyl-CoA <=> 8-Amino-7-oxononanoate + CO2 + CoA in the cytosol. 8-amino-7-oxononanoate synthase (EC 2.3.1.47), no gene assigned.
- 8-Amino-7-oxononanoate + S-Adenosyl-L-methionine <=> S-Adenosyl-4-methylthio-2-oxobutanoate + 7,8-Diaminononanoate in the cytosol. adenosylmethionine-8-amino-7-oxononanoate transaminase (EC 2.6.1.62), encoded by 500639.8.2287.peg.
- ATP + CO2 + 7,8-Diaminononanoate => ADP + Dethiobiotin + 3 H+ + phosphate in the cytosol. dethiobiotin synthase (EC 6.3.3.3), encoded by 500639.8.1177.peg or 500639.8.2291.peg.
- S-Adenosyl-L-methionine + Dethiobiotin + Sulfur => Biotin + 5-Deoxyadenosine + H+ + L-methionine in the cytosol. Biotin synthase (EC 2.8.1.6), encoded by 500639.8.2288.peg.
- L-alanine + H+ + Pimeloyl-ACP <=> 8-Amino-7-oxononanoate + acyl carrier protein + CO2 in the cytosol. 8-amino-7-oxononanoate synthase (pimeloyl-ACP) (EC 2.3.1.47), encoded by 500639.8.peg.2820 or 500639.8.peg.445.
- Biotinyl-5-AMP + Diphosphate => ATP + Biotin + H+ in the cytosol. biotin-[acetyl-CoA-carboxylase] ligase, irreversible (EC 6.2.1.11, 6.3.4.9, 6.3.4.10, 6.3.4.11, 6.3.4.15), encoded by 500639.8.peg.3144.
- d-biotin d-sulfoxide + H+ + NADH => Biotin + H2O + NAD+ in the cytosol. Biotin sulfoxide reductase (EC 1.-.-.-), encoded by 500639.8.peg.2747.
- d-biotin d-sulfoxide + H+ + NADPH => Biotin + H2O + NADP+ in the cytosol. Biotin sulfoxide reductase (EC 1.-.-.-), encoded by 500639.8.peg.2747.
- Holocarboxylase (biotin covalent bound to Lys residue of apoC) + ATP + Bicarbonate => ADP + Carboxybiotin-carboxyl-carrier protein + H+ + phosphate in the cytosol. biotin-carboxyl-carrier-protein:carbon-dioxide ligase (ADP-forming), encoded by 500639.8.peg.3144 and 500639.8.peg.3862 and 500639.8.peg.3863.
- S-Adenosyl-L-methionine + Malonyl-CoA => S-Adenosyl-L-homocysteine + Malonyl-CoA methyl ester in the cytosol. Malonyl-CoA methyltransferase BioC (EC 2.1.1.197), no gene assigned.
- H+ + Malonyl-[acyl-carrier protein] + Malonyl-CoA methyl ester => 3-ketoglutaryl-ACP methyl ester + CO2 + CoA in the cytosol. Malonyl-CoA condensation catalyzed by FabH, no gene assigned.
- 3-ketoglutaryl-ACP methyl ester + H+ + NADPH => 3-hydroxyglutaryl-ACP methyl ester + NADP+ in the cytosol. 3-ketoacyl-ACP-reductase (FabG), no gene assigned.
- 3-hydroxyglutaryl-ACP methyl ester => Enoylglutaryl-ACP methyl ester + H2O in the cytosol. 3-hydroxyacyl-ACP-dehydratase (FabZ), no gene assigned.
- Enoylglutaryl-ACP methyl ester + H+ + NADPH => Glutaryl-ACP methyl ester + NADP+ in the cytosol. Enoyl-ACP-reductase (FabI), no gene assigned.
- Glutaryl-ACP methyl ester + H+ + Malonyl-[acyl-carrier protein] => 3-ketopimeloyl-ACP methyl ester + acyl carrier protein + CO2 in the cytosol. Glutaryl-ACP condensation catalyzed by FabB or FabF, no gene assigned.
- 3-ketopimeloyl-ACP methyl ester + H+ + NADPH => 3-hydroxypimeloyl-ACP methyl ester + NADP+ in the cytosol. 3-ketoacyl-ACP-reductase (FabG), no gene assigned.
- 3-hydroxypimeloyl-ACP methyl ester => Enoylpimeloyl-ACP methyl ester + H2O in the cytosol. 3-hydroxyacyl-ACP-dehydratase (FabZ), no gene assigned.
- Enoylpimeloyl-ACP methyl ester + H+ + NADPH => NADP+ + Pimeloyl-ACP methyl ester in the cytosol. Enoyl-ACP-reductase (FabI), no gene assigned.
- H2O + Pimeloyl-ACP methyl ester => H+ + methanol + Pimeloyl-ACP in the cytosol. Cleavage of ester from pimeloyl-ACP methyl ester (BioH) (EC 3.1.1.85), encoded by 500639.8.3036_4.peg.